AGORA2 Ralstonia insidiosa FC1138: Terpenoid backbone biosynthesis
Organism: Ralstonia insidiosa FC1138
18 reactions and 10 genes.

- Glyceraldehyde 3-phosphate + H+ + Pyruvate → CO2 + 1-deoxy-D-xylulose 5-phosphate in the cytosol. 1-deoxy-D-xylulose 5-phosphate synthase (EC 4.1.3.37), encoded by ACS15_RS04550. MetaNetX MNXR55306.
- 1-deoxy-D-xylulose 5-phosphate + H+ + NADPH ⇌ 2-C-methyl-D-erythritol 4-phosphate + NADP+ in the cytosol. 1-deoxy-D-xylulose reductoisomerase, reversible (EC 1.1.1.267), encoded by ACS15_RS09185. MetaNetX MNXR1818.
- 2-C-methyl-D-erythritol 4-phosphate + CTP + H+ → 4-(cytidine 5-diphospho)-2-C-methyl-D-erythritol + Diphosphate in the cytosol. 2-C-methyl-D-erythritol 4-phosphate cytidylyltransferase (EC 2.7.7.60), encoded by ACS15_RS07505. MetaNetX MNXR69431.
- 4-(cytidine 5-diphospho)-2-C-methyl-D-erythritol + ATP → 2-phospho-4-(cytidine 5-diphospho)-2-C-methyl-D-erythritol + ADP + H+ in the cytosol. 4-(cytidine 5-diphospho)-2-C-methyl-D-erythritol kinase (EC 2.7.1.148), encoded by ACS15_RS01740. MetaNetX MNXR1102.
- 2-phospho-4-(cytidine 5-diphospho)-2-C-methyl-D-erythritol → 2-C-methyl-D-erythritol 2,4-cyclodiphosphate + CMP in the cytosol. 2-C-methyl-D-erythritol 2,4-cyclodiphosphate synthase (EC 4.6.1.12), encoded by ACS15_RS07510. MetaNetX MNXR3474.
- 2-C-methyl-D-erythritol 2,4-cyclodiphosphate + NADH → 1-hydroxy-2-methyl-2-(E)-butenyl 4-diphosphate + H2O + NAD+ in the cytosol. 2C-methyl-D-erythritol 2,4 cyclodiphosphate dehydratase (EC 1.17.7.1), encoded by ACS15_RS10165. MetaNetX MNXR55700.
- 1-hydroxy-2-methyl-2-(E)-butenyl 4-diphosphate + H+ + NADH → Dimethylallyl diphosphate + H2O + NAD+ in the cytosol. 1-hydroxy-2-methyl-2-(E)-butenyl 4-diphosphate reductase (dmpp) (EC 1.17.1.2), encoded by ACS15_RS12795. MetaNetX MNXR68731.
- 1-hydroxy-2-methyl-2-(E)-butenyl 4-diphosphate + H+ + NADPH ⇌ Dimethylallyl diphosphate + H2O + NADP+ in the cytosol. 4-hydroxy-3-methylbut-2-enyl diphosphate reductase (NADP), reversible (EC 1.17.1.2), encoded by ACS15_RS12795. MetaNetX MNXR71767.
- 1-hydroxy-2-methyl-2-(E)-butenyl 4-diphosphate + H+ + NADH → H2O + Isopentenyl diphosphate + NAD+ in the cytosol. 1-hydroxy-2-methyl-2-(E)-butenyl 4-diphosphate reductase (ipdp) (EC 1.17.1.2), encoded by ACS15_RS12795. MetaNetX MNXR55660.
- 2-trans,6-trans,10-trans-geranylgeranyl diphosphate(3-) + Isopentenyl diphosphate → all-trans-Pentaprenyl diphosphate + Diphosphate in the cytosol. geranylgeranyltranstransferase (EC 2.5.1.81), encoded by ACS15_RS14830. MetaNetX MNXR71442.
- Isopentenyl diphosphate + all-trans-Pentaprenyl diphosphate → all-trans-Hexaprenyl diphosphate + Diphosphate in the cytosol. trans-pentaprenyltranstransferase (EC 2.5.1.90), encoded by ACS15_RS14830. MetaNetX MNXR74519.
- all-trans-Hexaprenyl diphosphate + Isopentenyl diphosphate → all-trans-Heptaprenyl diphosphate + Diphosphate in the cytosol. trans-hexaprenyltranstransferase (EC 2.5.1.30), encoded by ACS15_RS14830. MetaNetX MNXR69238.
- all-trans-Heptaprenyl diphosphate + Isopentenyl diphosphate → all-trans-Octaprenyl diphosphate + Diphosphate in the cytosol. all-trans-Heptaprenyltransferase (EC 2.5.1.90), encoded by ACS15_RS14830. MetaNetX MNXR74518.
- 1-hydroxy-2-methyl-2-(E)-butenyl 4-diphosphate + H+ + NADPH → H2O + Isopentenyl diphosphate + NADP+ in the cytosol. isopentenyl-diphosphateNAD(P)+ oxidoreductase (EC 1.17.1.2), encoded by ACS15_RS12795. MetaNetX MNXR57060.
- 2 2-trans,6-trans,10-trans-geranylgeranyl diphosphate(3-) ⇌ Prephytoene diphosphate + Diphosphate in the cytosol. geranylgeranyltransferase (EC 2.5.1.32), encoded by ACS15_RS07550. MetaNetX MNXR71200.
- Prephytoene diphosphate ⇌ Phytoene + Diphosphate in the cytosol. geranylgeranyltransferase (EC 2.5.1.32), encoded by ACS15_RS07550. MetaNetX MNXR8603.
- Prephytoene diphosphate ⇌ 15-cis-Phytoene + Diphosphate in the cytosol. geranylgeranyltransferase (EC 2.5.1.32), encoded by ACS15_RS07550. MetaNetX MNXR15602.
- 4-hydroxybenzoate + all-trans-Nonaprenyl diphosphate; solanesyl diphosphate ⇌ Nonaprenyl-4-hydroxybenzoate + Diphosphate in the cytosol. solanesyl-diphosphate:4-hydroxybenzoate nonaprenyltransferase, encoded by ACS15_RS13950.

Genes: ACS15_RS01740, ACS15_RS12795, ACS15_RS09185, ACS15_RS04550, ACS15_RS07550, ACS15_RS14830, ACS15_RS10165, ACS15_RS07510, ACS15_RS07505, ACS15_RS13950